Photosynthesis > photophosphorylation > photosystem I > assembly and maintenance > assembly factor (YCF3)
Daucus carota, MapMan bin assignment (PLAZA 5.0)

Identifier: 1.1.4.3.3
Parent bin: Photosynthesis > photophosphorylation > photosystem I > assembly and maintenance

Genes assigned to this bin (1):
- DCAR_032485
